# Cell cycle organisation > organellar DNA replication > single-stranded DNA (ssDNA) maintenance > ssDNA-binding protein (SSB)

Organism: Lupinus albus
Source: MapMan bin assignment (PLAZA 5.0)

Genes assigned to this bin (2):
- Lalb_Chr06g0167581
- Lalb_Chr13g0302421

Identifier: 13.5.5.1
Parent bin: Cell cycle organisation > organellar DNA replication > single-stranded DNA (ssDNA) maintenance
